UDP-N-acetyl-alpha-D-glucosamine biosynthesis in Anaerovibrio slackiae

Class: Nucleotide-sugar biosynthesis. Proteins placed by automatic annotation (unreviewed entries).

Sub-pathway: UDP-N-acetyl-alpha-D-glucosamine from N-acetyl-alpha-D-glucosamine 1-phosphate
Step 1 of 1: UDP-N-acetylglucosamine diphosphorylase (EC 2.7.7.23); glucosamine-1-phosphate N-acetyltransferase (EC 2.3.1.157). Genes: glmU (FYJ84_11340, A0A6I2UJ22)
  N-acetyl-alpha-D-glucosamine 1-phosphate + UTP + H(+) = UDP-N-acetyl-alpha-D-glucosamine + diphosphate [RHEA:13509]
  alpha-D-glucosamine 1-phosphate + acetyl-CoA = N-acetyl-alpha-D-glucosamine 1-phosphate + CoA + H(+) [RHEA:13725]
